Pathway: Sulfur relay system - Leucobacter sp. HNU
KEGG pathway leuc04122
Organism: Leucobacter sp. HNU (Prokaryotes > Bacteria > Actinomycetota > Leucobacter)
The steps and any description are KEGG's general ones. This genome's genes are matched to them by orthology.
Only part of this genome's gene assignments is listed here.
Class: Genetic Information Processing > Folding, sorting and degradation

Ubiquitin and ubiquitin-like proteins (Ubls) are signalling messengers that control many cellular functions, such as cell proliferation, apoptosis, and DNA repair. It is suggested that Ub-protein modification evolved from prokaryotic sulfurtransfer systems. Molybdenum cofactor (Moco) and thiamin are sulfur-containing cofactors whose biosynthesis includes a key sulfur transfer step that uses unique sulfur carrier proteins, MoaD and ThiS. Ubiquitin, MoaD, and ThiS are all structurally related proteins whose C-termini are activated through adenylation by homologous E1-like enzymes. s2T biosynthesis may share similar chemistry with Moco and thiamin synthesis. In Saccharomyces cerevisiae, Urm1 and Uba4 function as part of a ubl protein conjugation system, though they have sequence homology to bacterial sulfur-transfer enzymes and the ability to function in sulfur transfer.

Genes
mnmA (AB3K78_07295): (GenBank) tRNA 2-thiouridine(34) synthase MnmA [K00566; EC 2.8.1.13]
moaC (AB3K78_08560): cyclic pyranopterin monophosphate synthase [K03637; EC 4.6.1.17]
moaA (AB3K78_08535): GTP 3',8-cyclase [K03639; EC 4.1.99.22]
AB3K78_07300: cysteine desulfurase family protein [K04487; EC 2.8.1.7]
AB3K78_14500: cysteine desulfurase family protein [K04487; EC 2.8.1.7]
